A KEGG organism pathway
Organism: Pajaroellobacter abortibovis (Prokaryotes > Bacteria > Myxococcota > Pajaroellobacter)
Derived from the reference map by orthology, which does not show that the pathway is active here.

## Genes
  BCY86_05235: RNA polymerase sigma factor RpoD [K03086]
  BCY86_05070: RNA polymerase sigma-54 factor [K03092]

The pathway described above: Flagellar assembly - Pajaroellobacter abortibovis
KEGG pathway pabo02040
Class: Cellular Processes > Cell motility
